RA biosynthesis pathway

Organism: Plasmodium falciparum
Source: Reactome R-PFA-5365859

Inferred computationally, by protein orthology, from the curated human pathway; names of forms and residue numbers follow that pathway's proteins.

PMID: 24393720, 21621639

Part of: Signaling by Retinoic Acid

Steps:

Step 1. RDH13 reduces atRAL to atROL
Reaction: NADPH + H+ + atRAL → NADP+ + atROL
Location: mitochondrial intermembrane space
Catalyst: RDH13 (PF3D7_0626100) [mitochondrial inner membrane], all-trans-retinol dehydrogenase (NADP+) activity (EC 1.1.1.300)
Where:
  atRAL = all-trans-retinal
  atROL = all-trans-retinol
PMID: 18039331

Genes (1): PF3D7_0626100